Organism: Microcystis panniformis FACHB-1757. Proteins placed by automatic annotation (unreviewed entries).

Sub-pathway: 5-phospho-alpha-D-ribose 1-diphosphate from D-ribose 5-phosphate (route I)
Step 1 of 1: ribose-phosphate diphosphokinase (EC 2.7.6.1). Genes: prs (VL20_3945, A0A0K1S4G9)
  D-ribose 5-phosphate + ATP = 5-phospho-alpha-D-ribose 1-diphosphate + AMP + H(+) [RHEA:15609]

Pathway: 5-phospho-alpha-D-ribose 1-diphosphate biosynthesis (metabolic intermediate biosynthesis) in Microcystis panniformis FACHB-1757.
